AMP biosynthesis via de novo pathway in Citricoccus muralis

Class: Purine metabolism. Proteins placed by automatic annotation (unreviewed entries).

Sub-pathway: AMP from IMP
Step 1 of 2: adenylosuccinate synthase (EC 6.3.4.4). Genes: purA (C8E99_2539, A0A3D9LG99)
  IMP + L-aspartate + GTP = N(6)-(1,2-dicarboxyethyl)-AMP + GDP + phosphate + 2 H(+) [RHEA:15753]
